ABC transporters - Staphylococcus muscae
KEGG pathway smus02010
Organism: Staphylococcus muscae (Prokaryotes > Bacteria > Bacilli > Staphylococcus)
Genes are placed on KEGG's reference pathway by orthology. The organism may not use every step.
Only part of this genome's gene assignments is listed here.
Class: Environmental Information Processing > Membrane transport

## Interactions and regulation (reference wiring, genes placed by orthology)
Key: -> activation, -| inhibition, => induced expression, =| repressed expression, --- binding, -+- dissociation, ..> indirect effect, -/- lost interaction, ... state change.
Teichoic acid is linked to the complex of tagH/C7J88_04030 [tagH] + C7J88_04025 [tagG]/C7J88_08655 [tagG] (relation type not given)
Hemine is linked to the complex of C7J88_05980 [hrtA] + C7J88_05985 [hrtB] (relation type not given)
Spermidine/Putrescine is linked to the complex of C7J88_00355 [potA] + C7J88_00360 [potB] + C7J88_00365 [potC] + C7J88_00370 [potD] (relation type not given)
Molybdate is linked to the complex of C7J88_05575 [modC] + modB + modA (relation type not given)
L-Cystine is linked to the complex of C7J88_05260 [tcyC] + C7J88_05265 [tcyB] + C7J88_05270 [tcyA] (relation type not given)
L-Cystine is linked to the complex of C7J88_06265 [tcyN] + C7J88_06280 [tcyM] + C7J88_06275 [tcyL] + C7J88_06270 [tcyK] (relation type not given)
Bacitracin is linked to the complex of C7J88_08750 [bceA] + C7J88_08755 [bceB] (relation type not given)
L-Arginine/L-Lysine/L-Histidine is linked to the complex of C7J88_03835 [artQ] + glnQ (relation type not given)
Betaine/Choline/L-Proline is linked to the complex of C7J88_09055 [opuA] + C7J88_09060 [opuC] (relation type not given)
D-Methionine is linked to the complex of C7J88_07030 [metN]/C7J88_09795 [metN] + C7J88_07035 [metI]/C7J88_09800 [metI] + C7J88_07020 [metQ] group (C7J88_07020 [metQ], C7J88_07040 [metQ], C7J88_09805 [metQ], C7J88_09810 [metQ], C7J88_09815 [metQ]) (relation type not given)
Oligopeptide is linked to the complex of C7J88_10190 [oppF] + C7J88_10185 [oppD] + C7J88_10180 [oppC] + C7J88_10175 [oppB] + C7J88_10195 [oppA] (relation type not given)
Fe(III)dicitrate is linked to the complex of C7J88_05150 [fecB] + C7J88_05145 [fecC] + fecD (relation type not given)
Manganese is linked to the complex of C7J88_08630 [mntA] + C7J88_08625 [mntB] + C7J88_08620 [mntC] (relation type not given)
Zinc cation is linked to the complex of C7J88_02220 [znuC] + C7J88_02225 [znuB] + C7J88_06800 [znuA] (relation type not given)
Biotin is linked to C7J88_05625 [bioY] (relation type not given)
Biotin is linked to the complex of C7J88_00255 [ecfT]/C7J88_05320 [ecfT] + C7J88_05330 [ecfA1] + C7J88_05625 [bioY] + C7J88_05325 [ecfA2] (relation type not given)

## Genes
C7J88_05575: molybdenum ABC transporter ATP-binding protein [K02017; EC 7.3.2.5]
modB (C7J88_05580): molybdate ABC transporter permease subunit [K02018]
modA (C7J88_05585): molybdate ABC transporter substrate-binding protein [K02020]
C7J88_07030: methionine ABC transporter ATP-binding protein [K02071]
C7J88_09795: methionine ABC transporter ATP-binding protein [K02071]
C7J88_07035: ABC transporter permease [K02072]
C7J88_09800: ABC transporter permease [K02072]
C7J88_07020: methionine ABC transporter substrate-binding protein [K02073]
C7J88_07040: methionine ABC transporter substrate-binding protein [K02073]
C7J88_09805: MetQ/NlpA family ABC transporter substrate-binding protein [K02073]
C7J88_09810: MetQ/NlpA family ABC transporter substrate-binding protein [K02073]
C7J88_09815: methionine ABC transporter substrate-binding protein [K02073]
C7J88_05270: amino acid ABC transporter substrate-binding protein [K02424]
C7J88_05625: biotin transporter BioY [K03523]
C7J88_09060: glycine/betaine ABC transporter permease [K05845]
C7J88_09055: ABC transporter ATP-binding protein [K05847; EC 7.6.2.9]
C7J88_04025: teichoic acid translocation permease [K09692]
C7J88_08655: ABC transporter permease [K09692]
C7J88_04030: ABC transporter ATP-binding protein [K09693; EC 7.5.2.4]
tagH (C7J88_08650): teichoic acids export ABC transporter ATP-binding subunit TagH [K09693; EC 7.5.2.4]
C7J88_05985: heme ABC transporter permease [K09813]
C7J88_05980: ABC transporter ATP-binding protein [K09814; EC 7.6.2.-]
C7J88_06800: zinc ABC transporter substrate-binding lipoprotein AdcA [K09815]
C7J88_02225: metal ABC transporter permease [K09816]
C7J88_02220: metal ABC transporter ATP-binding protein [K09817; EC 7.2.2.20]
C7J88_05265: amino acid ABC transporter permease [K10009]
C7J88_05260: amino acid ABC transporter ATP-binding protein [K10010; EC 7.4.2.1]
C7J88_10190: ABC transporter ATP-binding protein [K10823]
C7J88_00370: spermidine/putrescine ABC transporter substrate-binding protein [K11069]
C7J88_00365: ABC transporter permease [K11070]
C7J88_00360: ABC transporter permease [K11071]
C7J88_00355: ABC transporter ATP-binding protein [K11072; EC 7.6.2.11]
C7J88_08750: ABC transporter ATP-binding protein [K11631]
C7J88_08755: ABC transporter permease [K11632]
C7J88_10195: peptide ABC transporter substrate-binding protein [K15580]
C7J88_10175: ABC transporter permease [K15581]
C7J88_10180: ABC transporter permease [K15582]
C7J88_10185: ABC transporter ATP-binding protein [K15583]
C7J88_00255: energy-coupling factor transporter transmembrane protein EcfT [K16785]
C7J88_05320: energy-coupling factor transporter transmembrane protein EcfT [K16785]
C7J88_05330: energy-coupling factor transporter ATPase [K16786; EC 7.-.-.-]
C7J88_05325: energy-coupling factor transporter ATPase [K16787; EC 7.-.-.-]
C7J88_06270: amino acid ABC transporter substrate-binding protein [K16957]
C7J88_06275: amino acid ABC transporter permease [K16958]
C7J88_06280: amino acid ABC transporter permease [K16959]
C7J88_06265: amino acid ABC transporter ATP-binding protein [K16960; EC 7.4.2.1]
C7J88_03835: glutamate ABC transporter permease [K17077]
C7J88_08675: ABC transporter ATP-binding protein [K18104; EC 7.6.2.2]
C7J88_06330: multidrug ABC transporter permease/ATP-binding protein [K18889]
C7J88_06325: ABC transporter ATP-binding protein [K18890]
C7J88_07350: ABC-F type ribosomal protection protein [K19349]
C7J88_08630: metal ABC transporter ATP-binding protein [K19973; EC 7.2.2.5]
C7J88_08620: metal ABC transporter substrate-binding protein [K19975]
C7J88_08625: metal ABC transporter permease [K19976]
glnQ (C7J88_03830): amino acid ABC transporter ATP-binding protein [K23060; EC 7.4.2.1]
C7J88_05150: iron citrate ABC transporter substrate-binding protein [K23181]
fecD (C7J88_05140): iron-dicitrate transporter subunit FecD [K23182]
C7J88_05145: iron ABC transporter permease [K23183]
